A KEGG organism pathway
Organism: Mesorhizobium sp. WSM1497 (Prokaryotes > Bacteria > Alphaproteobacteria > Mesorhizobium)
The steps and any description are KEGG's general ones. This genome's genes are matched to them by orthology.

## Reactions
- Digalactosylceramide => Galactosylceramide. Digalactosylceramide + H2O <=> Galactosylceramide + D-Galactose (R04019, EC 3.2.1.22). Catalysed by alpha-galactosidase: A9K65_012370, A9K65_012395.
- alpha-D-Galactosyl-(1->4)-beta-D-galactosyl-(1->4)-beta-D-glucosyl-(1<->1)-ceramide => Lactosylceramide. alpha-D-Galactosyl-(1->4)-beta-D-galactosyl-(1->4)-beta-D-glucosyl-(1<->1)-ceramide + H2O <=> D-Galactose + Lactosylceramide (R03618, EC 3.2.1.22). Catalysed by alpha-galactosidase: A9K65_012370, A9K65_012395.

## Other genes on the map
- A9K65_032100: ceramide glucosyltransferase [K29114; EC 2.4.1.-]

This pathway is Sphingolipid metabolism - Mesorhizobium sp. WSM1497.
KEGG pathway mesw00600
Class: Metabolism > Lipid metabolism
